Protein homeostasis > protein quality control > mitochondrial Hsp70 chaperone system > chaperone (mtHsc70)
Zea mays, MapMan bin assignment (PLAZA 5.0)

Identifier: 19.1.3.1
Parent bin: Protein homeostasis > protein quality control > mitochondrial Hsp70 chaperone system

Genes assigned to this bin (3):
- LOC100285374 (heat shock 70 kDa protein)
- LOC100191408 (uncharacterized LOC100191408)
- LOC100286241 (heat shock 70 kDa protein)
